mRNA Capping

Organism: Canis familiaris
Source: Reactome R-CFA-72086; GO: 7-methylguanosine mRNA capping (GO:0006370)

Inferred computationally, by protein orthology, from the curated human pathway; names of forms and residue numbers follow that pathway's proteins.

PMID: 10395561, 3326038, 11017188, 11909521

Part of: Metabolism of RNA

Steps in order:

Reaction 1: RNA Polymerase II CTD (phosphorylated) binds to CE
Inputs: Pol II transcription complex with (ser5) phosphorylated CTD containing extruded transcript to +30 + RNGTT
Outputs: RNA Pol II with phosphorylated CTD: CE complex
Location: nucleoplasm
Where:
  Pol II transcription complex with (ser5) phosphorylated CTD containing extruded transcript to +30 = complex of TFIIH, template DNA:30 nt transcript hybrid, RNA polymerase II (phosphorylated):TFIIF complex
  TFIIH = complex of LOC478089, GTF2H5, GTF2H4, ERCC2, ERCC3, GTF2H1, GTF2H3, CAK
  CAK = complex of Ghost homologue of CDK7, CCNH, MNAT1
  RNA polymerase II (phosphorylated):TFIIF complex = complex of TFIIF, RNA Polymerase II holoenzyme complex (phosphorylated)
  TFIIF = complex of GTF2F2, GTF2F1
  RNA Polymerase II holoenzyme complex (phosphorylated) = complex of POLR2H, A0A8I3MSU0, POLR2L, POLR2G, POLR2C, POLR2J, POLR2E, POLR2I, POLR2D, phospho-POLR2A {O-phospho-L-serine at 1843, O-phospho-L-serine at 1850, O-phospho-L-serine at 1857, O-phospho-L-serine at 1864, O-phospho-L-serine at 1871, O-phospho-L-serine at 1878, O-phospho-L-serine at 1892, O-phospho-L-serine at 1899, O-phospho-L-serine at 1906, O-phospho-L-serine at 1913, O-phospho-L-serine at 1920, O-phospho-L-serine at 1927, O-phospho-L-serine at 1934}, POLR2B, Ghost homologue of POLR2F
  RNA Pol II with phosphorylated CTD: CE complex = complex of TFIIH, template DNA:30 nt transcript hybrid, RNA polymerase II (phosphorylated):TFIIF complex, RNGTT
PMID: 24354960
Follows, from another pathway: Phosphorylation (Ser5) of RNA pol II CTD (in RNA Pol II CTD phosphorylation and interaction with CE)
Leads to: step 2

Reaction 2: Activation of GT
Inputs: RNA Pol II with phosphorylated CTD: CE complex
Outputs: RNA Pol II with phosphorylated CTD: CE complex
Location: nucleoplasm
PMID: 24354960
Leads to: step 3

Reaction 3: SPT5 subunit of Pol II binds the RNA triphosphatase (RTP)
Inputs: RNA Pol II with phosphorylated CTD: CE complex + RNMT + p-SUPT5H
Outputs: CE:Pol II CTD:Spt5 complex
Location: nucleoplasm
Where:
  p-SUPT5H: with phosphorylated residue
  CE:Pol II CTD:Spt5 complex = complex of TFIIH, RNMT, template DNA:30 nt transcript hybrid, RNA polymerase II (phosphorylated):TFIIF complex, p-SUPT5H, RNGTT
PMID: 24354960
Leads to: step 4

Reaction 4: Capping complex formation
Inputs: DNA + CE:Pol II CTD:Spt5 complex + nascent pre-mRNA transcript
Outputs: Capping complex (initial)
Location: nucleoplasm
Where:
  Capping complex (initial) = complex of DNA, CE:Pol II CTD:Spt5 complex, nascent pre-mRNA transcript
PMID: 24354960, 19941815, 19729311, 22982363
Leads to: step 5

Reaction 5: Hydrolysis of the 5'-end of the nascent transcript by the capping enzyme
Inputs: Capping complex (initial)
Outputs: Pi + Capping complex (hydrolyzed)
Location: nucleoplasm
Catalysed by: Capping complex (initial), polynucleotide 5'-phosphatase activity (active unit: RNGTT) (EC 3.1.3.33)
Where:
  Capping complex (hydrolyzed) = complex of DNA, CE:Pol II CTD:Spt5 complex, Nascent pre-mRNA with hydrolysed 5'-end
PMID: 9512541
Leads to: step 6

Reaction 6: Formation of the CE:GMP intermediate complex
Inputs: GTP + Capping complex (hydrolyzed)
Outputs: Capping complex (intermediate) + GDP
Location: nucleoplasm
Catalysed by: Capping complex (hydrolyzed), mRNA guanylyltransferase activity (EC 2.7.7.50)
Where:
  Capping complex (intermediate) = complex of DNA, Covalent CE:GMP intermediate complex, Nascent pre-mRNA with hydrolysed 5'-end
  Covalent CE:GMP intermediate complex = complex of GMP, CE:Pol II CTD:Spt5 complex
  GMP = guanosine 5'-monophosphate(2-)
PMID: 9512541
Leads to: step 7

Reaction 7: Transfer of GMP from the capping enzyme GT site to 5'-end of mRNA
Inputs: Capping complex (intermediate)
Outputs: Capping complex (GpppN..)
Location: nucleoplasm
Catalysed by: Capping complex (intermediate), mRNA guanylyltransferase activity (EC 2.7.7.50)
Where:
  Capping complex (GpppN..) = complex of DNA, CE:Pol II CTD:Spt5 complex, Nascent pre-mRNA with 5'-GMP associated with CE
PMID: 9512541
Leads to: step 8

Reaction 8: Dissociation of transcript with 5'-GMP from GT
Inputs: Capping complex (GpppN..)
Outputs: Capping complex (with freed 5'- GMP)
Location: nucleoplasm
Where:
  Capping complex (with freed 5'- GMP) = complex of DNA, CE:Pol II CTD:Spt5 complex, Nascent pre-mRNA with 5'-GMP dissociated from CE
PMID: 9512541
Leads to: step 9

Reaction 9: Methylation of GMP-cap by RNA Methyltransferase
Inputs: Capping complex (with freed 5'- GMP) + SAM
Outputs: SAH + TFIIH + RNA Polymerase II (phosphorylated):TFIIF:capped pre-mRNA + p-SUPT5H + mRNA capping factors
Location: nucleoplasm
Catalysed by: Capping complex (with freed 5'- GMP), mRNA 5'-cap (guanine-N7-)-methyltransferase activity (active unit: RNMT) (EC 2.1.1.56)
Where:
  SAM = S-adenosyl-L-methionine zwitterion
  SAH = S-adenosyl-L-homocysteine zwitterion
  RNA Polymerase II (phosphorylated):TFIIF:capped pre-mRNA = complex of RNA polymerase II (phosphorylated):TFIIF complex, capped pre-mRNA
  mRNA capping factors = complex of RNMT, RNGTT
PMID: 9790902
Leads to: step 11

Reaction 10: Formation of cap binding complex (CBC)
Inputs: A0A8I3PC57 + NCBP1
Outputs: Cap Binding Complex (CBC)
Location: nucleoplasm
Where:
  Cap Binding Complex (CBC) = complex of A0A8I3PC57, NCBP1
PMID: 28297668, 18157150, 17499042, 15989964
Leads to: step 11

Reaction 11: Recognition and binding of the mRNA cap by the cap-binding complex
Inputs: Cap Binding Complex (CBC) + RNA Polymerase II (phosphorylated):TFIIF:capped pre-mRNA
Outputs: capped pre-mRNA:CBC:RNA Pol II (phosphorylated) complex
Location: nucleoplasm
Where:
  capped pre-mRNA:CBC:RNA Pol II (phosphorylated) complex = complex of Cap Binding Complex (CBC), RNA Polymerase II (phosphorylated):TFIIF:capped pre-mRNA
PMID: 24354960
Leads on, in another pathway, to: Recruitment of U7 snRNP:ZFP100 complex to the Histone Pre-mRNA (in SLBP independent Processing of Histone Pre-mRNAs); Binding of SLBP to Replication-Dependent Histone Pre-mRNA (in SLBP Dependent Processing of Replication-Dependent Histone Pre-mRNAs); Hypophosphorylation of RNA Pol II CTD by FCP1P protein (in Formation of the Early Elongation Complex); Recognition of AAUAAA sequence by CPSF (in Processing of Intronless Pre-mRNAs)

Genes (27): A0A8I3MSU0, A0A8I3PC57, CCNH, ERCC2, ERCC3, GTF2F1, GTF2F2, GTF2H1, GTF2H3, GTF2H4, GTF2H5, LOC478089, MNAT1, NCBP1, POLR2A, POLR2B, POLR2C, POLR2D, POLR2E, POLR2G, POLR2H, POLR2I, POLR2J, POLR2L, RNGTT, RNMT, SUPT5H